Glycogen biosynthesis in Leifsonia xyli subsp. cynodontis DSM 46306

Class: Glycan biosynthesis. Proteins placed by automatic annotation (unreviewed entries).

Member: glucose-1-phosphate adenylyltransferase (EC 2.7.7.27). Genes: glgC (O159_12900, U3P8X3)
  alpha-D-glucose 1-phosphate + ATP + H(+) = ADP-alpha-D-glucose + diphosphate [RHEA:12120]
Other members. Genes: glgB (O159_10580, U3P4B6)
